Organism: Streptomyces triticiradicis. Proteins placed by automatic annotation (unreviewed entries).

Sub-pathway: AMP from IMP
Step 1 of 2: adenylosuccinate synthase (EC 6.3.4.4). Genes: purA (F8144_16750, A0A7J5DG66)
  IMP + L-aspartate + GTP = N(6)-(1,2-dicarboxyethyl)-AMP + GDP + phosphate + 2 H(+) [RHEA:15753]
Step 2 of 2: adenylosuccinate lyase (EC 4.3.2.2). Genes: purB (F8144_17530, A0A7J5DF76)
  N(6)-(1,2-dicarboxyethyl)-AMP = fumarate + AMP [RHEA:16853]
  (2S)-2-[5-amino-1-(5-phospho-beta-D-ribosyl)imidazole-4-carboxamido]succinate = 5-amino-1-(5-phospho-beta-D-ribosyl)imidazole-4-carboxamide + fumarate [RHEA:23920]
Step 2 of 2: adenylosuccinate lyase (EC 4.3.2.2). Genes: F8144_19015 (A0A7J5DGD5)
  (2S)-2-[5-amino-1-(5-phospho-beta-D-ribosyl)imidazole-4-carboxamido]succinate = 5-amino-1-(5-phospho-beta-D-ribosyl)imidazole-4-carboxamide + fumarate [RHEA:23920]
  N(6)-(1,2-dicarboxyethyl)-AMP = fumarate + AMP [RHEA:16853]

Pathway: AMP biosynthesis via de novo pathway (purine metabolism) in Streptomyces triticiradicis.
